MapMan bin: amino acid metabolism > synthesis > aspartate family > methionine > methionine S-methyltransferase
Species: Eucalyptus grandis
Database: MapMan bin assignment (MapMan 3, Phytozome 201)
Identifier: 13.1.3.4.13
Parent bin: amino acid metabolism > synthesis > aspartate family > methionine

Genes assigned to this bin (1):
- LOC104452577 (probable thiol methyltransferase 2)
